EMBL GEMs Gelidibacter algens ACAM 536: Fatty acid synthesis
Organism: Gelidibacter algens ACAM 536
3 reactions and 2 genes.
The model file names no subsystems; reactions are grouped by the subsystem or pathway that their identifiers have in BiGG, VMH, KEGG or MetaCyc, so a group may be only a fragment of its pathway.

- Acetyl-CoA + 23 H+ + 8 Malonyl-CoA + 16 NADPH → 8 CO2 + 9 CoA + 7 H2O + 16 NADP+ + Octadecanoate (n-C18:0) in the cytosol. B-ketoacyl synthetase (octadecanoate) (EC 2.3.1.41), encoded by WP_066432943.1 and WP_066434565.1.
- Acetyl-CoA + 22 H+ + 8 Malonyl-CoA + 15 NADPH → 8 CO2 + 9 CoA + 7 H2O + 15 NADP+ + Octadecenoate (n-C18:1) in the cytosol. B-ketoacyl synthetase (n-C18:1), encoded by WP_066432943.1 and WP_066434565.1.
- Acetyl-CoA + 19 H+ + 7 Malonyl-CoA + 13 NADPH → 7 CO2 + 8 CoA + 6 H2O + Hexadecenoate (n-C16:1) + 13 NADP+ in the cytosol. B-ketoacyl synthetase (n-C16:1), encoded by WP_066432943.1 and WP_066434565.1.

Genes: WP_066432943.1, WP_066434565.1